L-valine biosynthesis in Clostridium tyrobutyricum DIVETGP

Class: Amino-acid biosynthesis. Proteins placed by automatic annotation (unreviewed entries).

Sub-pathway: L-valine from pyruvate
Step 1 of 4: acetolactate synthase (EC 2.2.1.6). Genes: CTDIVETGP_1018 (W6N3C1), CTDIVETGP_1021 (W6N461), CTDIVETGP_1017 (W6NFU8)
  2 pyruvate + H(+) = (2S)-2-acetolactate + CO2 [RHEA:25249]
Step 2 of 4: ketol-acid reductoisomerase (NADP(+)) (EC 1.1.1.86); ketol-acid reductoisomerase [NAD(P)(+)] (EC 1.1.1.383). Genes: ilvC (CTDIVETGP_1022, W6NFV3)
  (2R)-2,3-dihydroxy-3-methylbutanoate + NADP(+) = (2S)-2-acetolactate + NADPH + H(+) [RHEA:22068]
  (2R,3R)-2,3-dihydroxy-3-methylpentanoate + NADP(+) = (S)-2-ethyl-2-hydroxy-3-oxobutanoate + NADPH + H(+) [RHEA:13493]
Step 3 of 4: dihydroxy-acid dehydratase (EC 4.2.1.9). Genes: ilvD (CTDIVETGP_1020, W6N4L9)
  (2R)-2,3-dihydroxy-3-methylbutanoate = 3-methyl-2-oxobutanoate + H2O [RHEA:24809]
  (2R,3R)-2,3-dihydroxy-3-methylpentanoate = (S)-3-methyl-2-oxopentanoate + H2O [RHEA:27694]
Step 4 of 4: branched-chain-amino-acid transaminase (EC 2.6.1.42). Genes: ilvE (CTDIVETGP_2398, W6N6M1)
  L-valine + 2-oxoglutarate = 3-methyl-2-oxobutanoate + L-glutamate [RHEA:24813]
  L-leucine + 2-oxoglutarate = 4-methyl-2-oxopentanoate + L-glutamate [RHEA:18321]
  L-isoleucine + 2-oxoglutarate = (S)-3-methyl-2-oxopentanoate + L-glutamate [RHEA:24801]
